Valine, leucine and isoleucine degradation - Asticcacaulis excentricus
KEGG pathway aex00280
Organism: Asticcacaulis excentricus (Prokaryotes > Bacteria > Alphaproteobacteria > Asticcacaulis)
The steps and any description are KEGG's general ones. This genome's genes are matched to them by orthology.
Class: Metabolism > Amino acid metabolism

## Leucine degradation, leucine => acetoacetate + acetyl-CoA (module M00036, partly present)
1. L-Leucine <=> 4-Methyl-2-oxopentanoate. L-Leucine + 2-Oxoglutarate <=> 4-Methyl-2-oxopentanoate + L-Glutamate (R01090, EC 2.6.1.42). Catalysed by branched-chain amino acid aminotransferase: Astex_0710.
2. 4-Methyl-2-oxopentanoate + Enzyme N6-(lipoyl)lysine => [Dihydrolipoyllysine-residue (2-methylpropanoyl)transferase] S-(3-methylbutanoyl)dihydrolipoyllysine. Reaction R07601 then R07602. No gene is listed for this step.
3. [Dihydrolipoyllysine-residue (2-methylpropanoyl)transferase] S-(3-methylbutanoyl)dihydrolipoyllysine => 3-Methylbutanoyl-CoA + Enzyme N6-(dihydrolipoyl)lysine. Reaction R04097. No gene is listed for this step.
4. Enzyme N6-(dihydrolipoyl)lysine => Enzyme N6-(lipoyl)lysine. Enzyme N6-(dihydrolipoyl)lysine + NAD+ <=> Enzyme N6-(lipoyl)lysine + NADH + H+ (R07618, EC 1.8.1.4). Catalysed by dihydrolipoyl dehydrogenase: Astex_0242, Astex_2918.
5. From the product of step 3: 3-Methylbutanoyl-CoA => 3-Methylcrotonyl-CoA. 3-Methylbutanoyl-CoA + FAD <=> 3-Methylcrotonyl-CoA + FADH2 (R04095, EC 1.3.8.4). Catalysed by isovaleryl-CoA dehydrogenase: Astex_2031.
6. 3-Methylcrotonyl-CoA => 3-Methylglutaconyl-CoA. ATP + 3-Methylcrotonyl-CoA + HCO3- <=> ADP + Orthophosphate + 3-Methylglutaconyl-CoA (R04138, EC 6.4.1.4). Catalysed by 3-methylcrotonyl-CoA carboxylase alpha subunit: Astex_2030; 3-methylcrotonyl-CoA carboxylase beta subunit: Astex_2028.
7. 3-Methylglutaconyl-CoA <=> (S)-3-Hydroxy-3-methylglutaryl-CoA. (S)-3-Hydroxy-3-methylglutaryl-CoA <=> 3-Methylglutaconyl-CoA + H2O (R02085, EC 4.2.1.18). Catalysed by methylglutaconyl-CoA hydratase: Astex_2029.
8. (S)-3-Hydroxy-3-methylglutaryl-CoA => Acetoacetate. (S)-3-Hydroxy-3-methylglutaryl-CoA <=> Acetyl-CoA + Acetoacetate (R01360, EC 4.1.3.4). Catalysed by hydroxymethylglutaryl-CoA lyase: Astex_2032.

## Further reactions
* L-Leucine <=> 4-Methyl-2-oxopentanoate. L-Leucine + H2O + NAD+ <=> 4-Methyl-2-oxopentanoate + Ammonia + NADH + H+ (R01088, EC 1.4.1.9). Catalysed by leucine dehydrogenase: Astex_2035.
* 2-Methylbut-2-enoyl-CoA => (2S,3S)-3-Hydroxy-2-methylbutanoyl-CoA. (2S,3S)-3-Hydroxy-2-methylbutanoyl-CoA <=> 2-Methylbut-2-enoyl-CoA + H2O (R04204, EC 4.2.1.17). Catalysed by 3-hydroxyacyl-CoA dehydrogenase / enoyl-CoA hydratase / 3-hydroxybutyryl-CoA epimerase: Astex_1079.
* (2S,3S)-3-Hydroxy-2-methylbutanoyl-CoA <=> 2-Methylacetoacetyl-CoA. (2S,3S)-3-Hydroxy-2-methylbutanoyl-CoA + NAD+ <=> 2-Methylacetoacetyl-CoA + NADH + H+ (R04203, EC 1.1.1.35). Catalysed by 3-hydroxyacyl-CoA dehydrogenase / enoyl-CoA hydratase / 3-hydroxybutyryl-CoA epimerase: Astex_1079.
* Acetyl-CoA <=> Acetoacetyl-CoA. 2 Acetyl-CoA <=> CoA + Acetoacetyl-CoA (R00238, EC 2.3.1.9). Catalysed by acetyl-CoA C-acetyltransferase: Astex_0841, Astex_1020, Astex_1078.
* 2-Methylprop-2-enoyl-CoA => (S)-3-Hydroxyisobutyryl-CoA. 2-Methylprop-2-enoyl-CoA + H2O <=> (S)-3-Hydroxyisobutyryl-CoA (R04224, EC 4.2.1.17). Catalysed by 3-hydroxyacyl-CoA dehydrogenase / enoyl-CoA hydratase / 3-hydroxybutyryl-CoA epimerase: Astex_1079.
* 3-Methylcrotonyl-CoA <=> 3-Hydroxyisovaleryl-CoA. 3-Hydroxyisovaleryl-CoA <=> 3-Methylcrotonyl-CoA + H2O (R04137, EC 4.2.1.17). Catalysed by 3-hydroxyacyl-CoA dehydrogenase / enoyl-CoA hydratase / 3-hydroxybutyryl-CoA epimerase: Astex_1079.
* Acetoacetate <=> Acetoacetyl-CoA. Succinyl-CoA + Acetoacetate <=> Succinate + Acetoacetyl-CoA (R00410, EC 2.8.3.5). Catalysed by 3-oxoacid CoA-transferase subunit A: Astex_1522, Astex_3426; 3-oxoacid CoA-transferase subunit B: Astex_1523, Astex_3425.
* L-Valine <=> 3-Methyl-2-oxobutanoic acid. L-Valine + 2-Oxoglutarate <=> 3-Methyl-2-oxobutanoic acid + L-Glutamate (R01214, EC 2.6.1.42). Catalysed by branched-chain amino acid aminotransferase: Astex_0710.
* L-Valine <=> 3-Methyl-2-oxobutanoic acid. L-Valine + H2O + NAD+ <=> 3-Methyl-2-oxobutanoic acid + Ammonia + NADH + H+ (R01434, EC 1.4.1.9). Catalysed by leucine dehydrogenase: Astex_2035.
* 2-Methyl-3-oxopropanoate => Propanoyl-CoA. 2-Methyl-3-oxopropanoate + CoA + NAD+ <=> Propanoyl-CoA + CO2 + NADH + H+ (R00922, EC 1.2.1.27). Catalysed by malonate-semialdehyde dehydrogenase (acetylating) / methylmalonate-semialdehyde dehydrogenase: Astex_1303, Astex_3583.
* L-Isoleucine <=> (S)-3-Methyl-2-oxopentanoic acid. L-Isoleucine + 2-Oxoglutarate <=> (S)-3-Methyl-2-oxopentanoic acid + L-Glutamate (R02199, EC 2.6.1.42). Catalysed by branched-chain amino acid aminotransferase: Astex_0710.
* L-3-Aminoisobutanoate <=> (S)-Methylmalonate semialdehyde. L-Alanine + (S)-Methylmalonate semialdehyde <=> Pyruvate + L-3-Aminoisobutanoate (R04187, EC 2.6.1.18). Catalysed by beta-alanine--pyruvate transaminase: Astex_1797.

## Compounds on the reference map, across all species
Acetyl-CoA; Thiamin diphosphate; Succinyl-CoA; Propanoyl-CoA; L-Leucine; 3-Methyl-2-oxobutanoic acid; Acetoacetate; L-Valine; 4-Methyl-2-oxopentanoate; Acetoacetyl-CoA; 2-Methyl-3-oxopropanoate; (S)-3-Hydroxy-3-methylglutaryl-CoA; L-Isoleucine; 2-Methylpropanoyl-CoA; (S)-3-Methyl-2-oxopentanoic acid; (S)-Methylmalonyl-CoA; (R)-3-Amino-2-methylpropanoate; (R)-Methylmalonyl-CoA; Methylmalonate; 3-Methylbutanoyl-CoA; 3-Methylcrotonyl-CoA; 3-Methylglutaconyl-CoA; L-3-Aminoisobutanoate; 2-Methylacetoacetyl-CoA; 2-Methylbut-2-enoyl-CoA; 2-Methylprop-2-enoyl-CoA; (2S,3S)-3-Hydroxy-2-methylbutanoyl-CoA; Branched chain fatty acid; 3-Hydroxyisovaleryl-CoA; (S)-3-Hydroxyisobutyryl-CoA; (S)-3-Hydroxyisobutyrate; (S)-Methylmalonate semialdehyde; Enzyme N6-(lipoyl)lysine; Enzyme N6-(dihydrolipoyl)lysine; 3-Methyl-1-hydroxybutyl-ThPP; [Dihydrolipoyllysine-residue (2-methylpropanoyl)transferase] S-(3-methylbutanoyl)dihydrolipoyllysine; 2-Methyl-1-hydroxypropyl-ThPP; [Dihydrolipoyllysine-residue (2-methylpropanoyl)transferase] S-(2-methylpropanoyl)dihydrolipoyllysine; 2-Methyl-1-hydroxybutyl-ThPP; [Dihydrolipoyllysine-residue (2-methylpropanoyl)transferase] S-(2-methylbutanoyl)dihydrolipoyllysine; (S)-2-Methylbutanoyl-CoA; 3-Hydroxyisovalerate

## Related pathways
* Citrate cycle (TCA cycle); Pyrimidine metabolism; Valine, leucine and isoleucine biosynthesis; Propanoate metabolism; Terpenoid backbone biosynthesis
